PpGpp biosynthesis in Enterocloster bolteae 90A9

Class: Purine metabolism. Proteins placed by automatic annotation (unreviewed entries).

Sub-pathway: ppGpp from GTP
Step 1 of 2: GTP diphosphokinase (EC 2.7.6.5). Genes: HMPREF1085_03911 (R0A6E5)
  GTP + ATP = guanosine 3'-diphosphate 5'-triphosphate + AMP [RHEA:22088]

Not placed at a step:
Other members. Genes: HMPREF1085_02031 (R0AE96), HMPREF1085_02079 (R0BPK9), HMPREF1085_05045 (R0BQ99), HMPREF1085_03868 (R0BVH2), HMPREF1085_02948 (R0BWY8)
